Benign Familial Hematuria 2
Mus musculus, Rat Genome Database disease ontology annotations

A benign familial hematuria caused by heterozygous mutation in the COL4A3 gene on chromosome 2q36.

Identifier: DOID:9003097
Synonyms: BFH2
Parent terms: is a benign familial hematuria
Evidence codes: ISO sequence orthology

Genes annotated directly (1):
- Col4a3 (collagen, type IV, alpha 3): ISO from OMIM; ISO from ClinVar PMID:12028435
